Vancomycin resistance - Mycobacterium stomatepiae
KEGG pathway msto01502
Organism: Mycobacterium stomatepiae (Prokaryotes > Bacteria > Actinomycetota > Mycobacterium)
The steps and any description are KEGG's general ones. This genome's genes are matched to them by orthology.
Class: Human Diseases > Drug resistance: antimicrobial

Vancomycin (VCM) is a glycopeptide antibiotic agent that inhibits the synthesis of peptidolgycan in the production of bacterial cell walls. It is active in most Gram-positive bacteria and acts by binding to the D-Ala-D-Ala C-terminus of pentapeptide, thus blocking the addition of subunits to the peptidoglycan backbone. The resistance to VCM was first described among enterococci in the late 1980s in Europe. Subsequently, vancomycin-resistant enteococci (VRE) have been observed in many countries. The genes encoding resistance are carried on plasmids that can tranfer themselves from cell to cell and on tranponsons that can jump from plamids to the chromosome. Up to now, at least six resistance operon types are characterized, namely VanA, VanB, VanC, VanD, VanE and VanG. The VanA and VanB operons are detected on plasmids or in the chromosome, whereas the rest are found in the chromosome. In addition, Streptomyces, which is non-pathogenic, non-glycopeptide-producing actinomycete, also shows high-level resistance to VCM. In Streptomyces, novel genes (vanK and vanJ) are characterized with no counterparts found in the resistance clusters of pathogenic bacteria. The expression of vancomycin resistance pathway is induced by the VanS-VanR two component system, and D-Ala-D-Lac or D-Ala-D-Ser dipsipeptides are formed in place of D-Ala-D-Ala dipeptide. Thus, VCM cannot bind to pentadepsipeptide[D-Lac] or pentadepsipeptide[D-Ser]. The D-Ala-D-Lac variation shows high levels of resistance to VCM, especially in VanA type, wheras the D-Ala-D-Ser variation shows low levels of resistance. The modified pepidoglycan can interact with cross-linking enzymes (PBPs), thus cell wall is successfully formed.

## Genes
* mraY (MSTO_02450): phospho-N-acetylmuramoyl-pentapeptide-transferase [K01000; EC 2.7.8.13]
* alr (MSTO_27720): alanine racemase [K01775; EC 5.1.1.1]
* ddl (MSTO_18790): D-alanine-D-alanine ligase [K01921; EC 6.3.2.4]
* murF (MSTO_02440): UDP-N-acetylmuramoyl-tripeptide--D-alanyl-D-alanine ligase [K01929; EC 6.3.2.10]
* murG (MSTO_02480): UDP-N-acetylglucosamine--N-acetylmuramyl-(pentapeptide) pyrophosphoryl-undecaprenol N-acetylglucosamine transferase [K02563; EC 2.4.1.227]
* lpqR (MSTO_46880): zinc D-Ala-D-Ala dipeptidase [K08641; EC 3.4.13.22]
